Gut microbiome atlas model msp_1381: Cysteine and methionine metabolism
Organism: Agathobaculum sp. Marseille-P4005 (metagenomic species pangenome msp_1381)
17 reactions.
The model file names no subsystems; reactions are grouped by the subsystem or pathway that their identifiers have in BiGG, VMH, KEGG or MetaCyc, so a group may be only a fragment of its pathway.

1. S-Adenosyl-L-homocysteine homocysteinylribohydrolase (rxn00143), EC 3.2.2.9
   H2O + S-Adenosyl-homocysteine <=> Adenine + S-Ribosylhomocysteine  (cytosol)

2. Acetyl-CoA:L-homoserine O-acetyltransferase (rxn01303), EC 2.3.1.31
   Acetyl-CoA + L-Homoserine => CoA + O-Acetyl-L-homoserine  (cytosol)

3. O-Acetyl-L-homoserine acetate-lyase (adding methanethiol) (rxn00952), EC 2.5.1.49, 4.2.99.8, 4.2.99.10
   H2S + O-Acetyl-L-homoserine => Acetate + H+ + Homocysteine  (cytosol)

4. O-Acetyl-L-homoserine succinate-lyase (adding cysteine) (rxn02302), EC 2.5.1.49, 4.2.99.9
   L-Cysteine + O-Acetyl-L-homoserine <=> Acetate + Cystathionine  (cytosol)

5. 5-Methyltetrahydrofolate:L-homocysteine S-methyltransferase (rxn00693), EC 2.1.1.13, 2.1.1.14
   5-Methyltetrahydrofolate + Homocysteine => L-Methionine + Tetrahydrofolate  (cytosol)

6. ATP:L-methione S-adenosyltransferase (rxn00126), EC 2.5.1.6
   H2O + ATP + L-Methionine <=> Phosphate + PPi + S-Adenosyl-L-methionine  (cytosol)

7. O-Acetyl-L-homoserine acetate-lyase (adding methanethiol) (rxn06078), EC 2.5.1.49
   H2S2O3 + O-Acetyl-L-homoserine + trdrd => Acetate + Sulfite + Homocysteine + trdox  (cytosol)

8. Succinyl-CoA:L-homoserine O-succinyltransferase (rxn01304), EC 2.3.1.46
   Succinyl-CoA + L-Homoserine => CoA + O-Succinyl-L-homoserine  (cytosol)

9. S-Adenosylmethioninamine:putrescine 3-aminopropyltransferase (rxn01406), EC 2.5.1.16
   Putrescine + S-Adenosylmethioninamine => H+ + 5-Methylthioadenosine + Spermidine  (cytosol)

10. S-Adenosylmethioninamine:putrescine 3-aminopropyltransferase (rxn02061), EC 2.5.1.16, 2.5.1.22
   Spermidine + S-Adenosylmethioninamine => H+ + 5-Methylthioadenosine + Spermine  (cytosol)

11. L-Cystine Lysteine-lyase (deaminating) (rxn01735), EC 4.4.1.1, 4.4.1.8
   H2O + L-Cystine <=> NH3 + Pyruvate + Thiocysteine  (cytosol)

12. L-cysteate bisulfite-lyase (deaminating) (rxn07450), EC 4.4.1.25
   H2O + L-Cysteate => NH3 + Pyruvate + Sulfite  (cytosol)

13. L-Cysteine L-homocysteine-lyase (deaminating) (rxn00566), EC 4.1.99.1, 4.4.1.1, 4.4.1.8
   H2O + L-Cysteine => NH3 + Pyruvate + H2S  (cytosol)

14. O3-Acetyl-L-serine acetate-lyase (adding hydrogen sulfide) (rxn00649), EC 2.5.1.47, 2.5.1.65, 4.2.99.8
   H2S + O-Acetyl-L-serine => Acetate + H+ + L-Cysteine  (cytosol)

15. L-Cysteine:oxygen oxidoreductase (rxn00645), EC 1.13.11.20
   O2 + L-Cysteine => H+ + 3-Sulfinoalanine  (cytosol)

16. (R)-2-hydroxyacid:NAD+ oxidoreductase (rxn04934), EC 1.1.1.272
   NADH + H+ + 3-Sulfopyruvate => NAD + (2R)-3-Sulfolactate  (cytosol)

17. (R)-2-hydroxyacid:NADP+ oxidoreductase (rxn04935), EC 1.1.1.272
   NADP + (2R)-3-Sulfolactate <=> NADPH + H+ + 3-Sulfopyruvate  (cytosol)